Redox homeostasis > enzymatic reactive oxygen scavenging > superoxide dismutase activities > iron superoxide dismutase (FSD)
Brassica rapa, MapMan bin assignment (PLAZA 5.0)

Identifier: 10.2.1.1
Parent bin: Redox homeostasis > enzymatic reactive oxygen scavenging > superoxide dismutase activities

Genes assigned to this bin (4):
BraA01t01591Z, BraA03t10925Z, BraA06t26359Z, BraA09t36348Z
